L-valine biosynthesis in Roseibium aggregatum

Class: Amino-acid biosynthesis. Proteins placed by automatic annotation (unreviewed entries).

Sub-pathway: L-valine from pyruvate
Step 1 of 4: acetolactate synthase (EC 2.2.1.6). Genes: ilvH (LAL4801_01701, A0A0M6Y0P4), ilvI (LAL4801_01700, A0A0M6Y105)
  2 pyruvate + H(+) = (2S)-2-acetolactate + CO2 [RHEA:25249]
Step 2 of 4: ketol-acid reductoisomerase (NADP(+)) (EC 1.1.1.86); ketol-acid reductoisomerase [NAD(P)(+)] (EC 1.1.1.383). Genes: ilvC (LAL4801_01737, A0A0M6Y3B5)
  (2R)-2,3-dihydroxy-3-methylbutanoate + NADP(+) = (2S)-2-acetolactate + NADPH + H(+) [RHEA:22068]
  (2R,3R)-2,3-dihydroxy-3-methylpentanoate + NADP(+) = (S)-2-ethyl-2-hydroxy-3-oxobutanoate + NADPH + H(+) [RHEA:13493]
Step 3 of 4: dihydroxy-acid dehydratase (EC 4.2.1.9). Genes: ilvD (LAL4801_00309, A0A0M6XZ29)
  (2R,3R)-2,3-dihydroxy-3-methylpentanoate = (S)-3-methyl-2-oxopentanoate + H2O [RHEA:27694]
  (2R)-2,3-dihydroxy-3-methylbutanoate = 3-methyl-2-oxobutanoate + H2O [RHEA:24809]
Step 4 of 4: branched-chain-amino-acid transaminase (EC 2.6.1.42). Genes: ilvE_2 (LAL4801_02087, A0A0M6Y2Y5)
  L-isoleucine + 2-oxoglutarate = (S)-3-methyl-2-oxopentanoate + L-glutamate [RHEA:24801]
  L-valine + 2-oxoglutarate = 3-methyl-2-oxobutanoate + L-glutamate [RHEA:24813]
  L-leucine + 2-oxoglutarate = 4-methyl-2-oxopentanoate + L-glutamate [RHEA:18321]
